Sec pathway in Candidatus Giovannonibacteria bacterium

Genome GCA_016432405.1 (Other_Bacteria); 5 of 9 orthologous groups present.

- SecA, Preprotein translocase subunit SecA (COG0653): HYW15_01840 (QQG42932.1, 883 aa)
- SecE, Preprotein translocase subunit SecE (COG0690): HYW15_01340 (QQG42970.1, 59 aa)
- SecG, Protein translocase subunit SecG (COG1314): HYW15_03180 (QQG42484.1, 72 aa)
- SecY, Preprotein translocase subunit SecY (COG0201): HYW15_00150 (QQG42629.1, 421 aa)
- YidC, Membrane protein insertase Oxa1/YidC/SpoIIIJ (COG0706): HYW15_00515 (QQG42697.1, 252 aa)
Not found in this genome: SecB (COG1952), Srp (COG0541), FtsY (COG0552), Oxa1 (COG1422)
